A KEGG organism pathway
Organism: Sphingopyxis granuli (Prokaryotes > Bacteria > Alphaproteobacteria > Sphingopyxis)
Genes are placed on KEGG's reference pathway by orthology. The organism may not use every step.

Genes:
  ligA (SGRAN_3381): DNA ligase [K01972; EC 6.5.1.2]
  dnaB (SGRAN_2480): Replicative DNA helicase [K02314; EC 5.6.2.3]
  dnaG (SGRAN_3150): DNA primase [K02316; EC 2.7.7.101]
  polA (SGRAN_1314): DNA polymerase I [K02335; EC 2.7.7.7]
  dnaE (SGRAN_1959): DNA polymerase III subunit alpha [K02337; EC 2.7.7.7]
  dnaN (SGRAN_1397): DNA polymerase III subunit beta [K02338; EC 2.7.7.7]
  holC (SGRAN_2980): DNA polymerase III subunit chi [K02339; EC 2.7.7.7]
  SGRAN_0394: DNA polymerase III subunit delta [K02340; EC 2.7.7.7]
  holB (SGRAN_2217): DNA polymerase III subunit delta [K02341; EC 2.7.7.7]
  dnaQ (SGRAN_0279): DNA polymerase III subunit epsilon [K02342; EC 2.7.7.7]
  dnaX (SGRAN_2430): DNA polymerase III subunit tau [K02343; EC 2.7.7.7]
  ssb2 (SGRAN_0368): single-strand DNA-binding protein [K03111]
  ssb (SGRAN_2882): single-strand DNA-binding protein [K03111]
  rnhA (SGRAN_1910): RNase H [K03469; EC 3.1.26.4]
  rnhB (SGRAN_2085): Ribonuclease HII [K03470; EC 3.1.26.4]

Name of this pathway: DNA replication - Sphingopyxis granuli
KEGG pathway sgi03030
Class: Genetic Information Processing > Replication and repair
